Isopentenyl diphosphate biosynthesis via mevalonate pathway in Natrinema altunense JCM 12890

Class: Isoprenoid biosynthesis. Proteins placed by automatic annotation (unreviewed entries).

Sub-pathway: isopentenyl diphosphate from (R)-mevalonate
Step 1 of 3: mevalonate kinase (EC 2.7.1.36). Genes: mvk (C485_10799, L9ZJ56)
  (R)-mevalonate + ATP = (R)-5-phosphomevalonate + ADP + H(+) [RHEA:17065]
